One subsystem of EMBL GEMs Thauera terpenica 58Eu, a genome-scale metabolic model of Thauera terpenica 58Eu: 54 reactions and 53 genes.
The model file names no subsystems; reactions are grouped by the subsystem or pathway that their identifiers have in BiGG, VMH, KEGG or MetaCyc, so a group may be only a fragment of its pathway.

reaction | equation | compartment | EC | gene rule | PMID
2 Phosphoglycolate transport inout via proton symport | H+ [extracellular space] + 2-Phosphoglycolate [extracellular space] <=> 2-Phosphoglycolate [cytosol] + H+ [cytosol] | several | - | - | -
L-alanine transport via ABC system | ATP [cytosol] + H2O [cytosol] + L-Alanine [extracellular space] => ADP [cytosol] + L-Alanine [cytosol] + H+ [cytosol] + Phosphate [cytosol] | several | - | WP_021247663.1 and WP_021247708.1 and WP_021247710.1 and WP_021248190.1 and WP_031346078.1 | -
L-arabinose transport via proton symport | L-Arabinose [extracellular space] + H+ [extracellular space] <=> L-Arabinose [cytosol] + H+ [cytosol] | several | - | WP_021248001.1 | -
Beta Alanine transport in via proton symport | Beta-Alanine [extracellular space] + H+ [extracellular space] => Beta-Alanine [cytosol] + H+ [cytosol] | several | - | - | -
Calcium efflux  via ABC system | ATP [cytosol] + Calcium [cytosol] + H2O [cytosol] => ADP [cytosol] + H+ [cytosol] + Phosphate [cytosol] + Calcium [extracellular space] | several | 3.6.3, 3.6.3.8 | WP_012584330.1 | -
Cadmium transport out via ABC system | ATP [cytosol] + Cadmium [cytosol] + H2O [cytosol] => ADP [cytosol] + H+ [cytosol] + Phosphate [cytosol] + Cadmium [extracellular space] | several | 3.6.3.46 | WP_052028729.1 | -
Cadminum transport out via antiport | Cadmium [cytosol] + H+ [extracellular space] + Potassium [extracellular space] => H+ [cytosol] + Potassium [cytosol] + Cadmium [extracellular space] | several | - | WP_002937760.1 | -
Oligo-cellulose (6) transport via ABC system | ATP [cytosol] + H2O [cytosol] + Cellulose (n=6 repeating units) [extracellular space] => ADP [cytosol] + H+ [cytosol] + Phosphate [cytosol] + Cellulose (n=6 repeating units) [cytosol] | several | - | - | -
Citrate transport in via Ni complex | Citrate [extracellular space] + H+ [extracellular space] + Nickel [extracellular space] => Citrate [cytosol] + H+ [cytosol] + Nickel [cytosol] | several | - | - | -
Cobalt (Co+2) transport via diffusion (extracellular to cytoplasm) | Co2+ [cytosol] <=> Co2+ [extracellular space] | several | - | WP_021247838.1 | -
Copper export via ATPase | ATP [cytosol] + Cu2+ [cytosol] + H2O [cytosol] => ADP [cytosol] + H+ [cytosol] + Phosphate [cytosol] + Cu2+ [extracellular space] | several | 3.6.3.4 | WP_031347568.1 or WP_052028684.1 | -
Diacetyl transport out via proton antiport | H+ [extracellular space] + Diacetyl [cytosol] => H+ [cytosol] + Diacetyl [extracellular space] | several | - | - | -
D-alanine transport via proton symport | D-Alanine [extracellular space] + H+ [extracellular space] <=> D-Alanine [cytosol] + H+ [cytosol] | several | - | WP_031346005.1 | -
Iron (II) transport via ABC system | ATP [cytosol] + H2O [cytosol] + Fe2+ [extracellular space] => ADP [cytosol] + Fe2+ [cytosol] + H+ [cytosol] + Phosphate [cytosol] | several | - | WP_021248865.1 or WP_021250787.1 or (WP_021250808.1 and WP_021251067.1) | -
Iron (III) transport via ABC system | ATP [cytosol] + H2O [cytosol] + Fe3+ [extracellular space] => ADP [cytosol] + Fe3+ [cytosol] + H+ [cytosol] + Phosphate [cytosol] | several | 3.6.3.30 | WP_021250808.1 and WP_021251067.1 | -
D-fructose transport via PEP:Pyr PTS | Phosphoenolpyruvate [cytosol] + D-Fructose [extracellular space] => D-Fructose 1-phosphate [cytosol] + Pyruvate [cytosol] | several | - | WP_031346019.1 or (WP_021247772.1 and WP_021247773.1 and WP_031346019.1) | -
Glucose-6-phosphate transport via phosphate antiport | 2 Phosphate [cytosol] + D-Glucose 6-phosphate [extracellular space] => D-Glucose 6-phosphate [cytosol] + 2 Phosphate [extracellular space] | several | - | - | -
D-galacturonate transport via proton symport, reversible | D-Galacturonate [extracellular space] + H+ [extracellular space] <=> D-Galacturonate [cytosol] + H+ [cytosol] | several | - | WP_040830629.1 | -
D-gluconate transport via proton symport, reversible | D-Gluconate [extracellular space] + H+ [extracellular space] <=> D-Gluconate [cytosol] + H+ [cytosol] | several | - | - | -
D-glucuronate transport via proton symport, reversible | D-Glucuronate [extracellular space] + H+ [extracellular space] <=> D-Glucuronate [cytosol] + H+ [cytosol] | several | - | WP_040830629.1 | -
L-glutamate transport via ABC system | ATP [cytosol] + H2O [cytosol] + L-Glutamate [extracellular space] => ADP [cytosol] + L-Glutamate [cytosol] + H+ [cytosol] + Phosphate [cytosol] | several | 3.6.3.21 | WP_021248181.1 and WP_031346308.1 | -
Glycine betaine transport via proton symport, reversible | Glycine betaine [extracellular space] + H+ [extracellular space] <=> Glycine betaine [cytosol] + H+ [cytosol] | several | - | WP_031346089.1 | -
Hexadecanoate transport via proton symport | H+ [extracellular space] + Hexadecanoate (n-C16:0) [extracellular space] => H+ [cytosol] + Hexadecanoate (n-C16:0) [cytosol] | several | - | WP_021247501.1 | -
Hexadecanoate transport via proton symport | H+ [periplasm] + Hexadecanoate (n-C16:0) [periplasm] => H+ [cytosol] + Hexadecanoate (n-C16:0) [cytosol] | several | - | WP_021247501.1 or WP_031347558.1 | -
Hexanesulfonate transport via ABC system | ATP [cytosol] + H2O [cytosol] + Hexanesulfonate [extracellular space] => ADP [cytosol] + H+ [cytosol] + Phosphate [cytosol] + Hexanesulfonate [cytosol] | several | - | - | -
Mercury transport | Hg2+ [extracellular space] <=> Hg2+ [cytosol] | several | - | WP_021250195.1 | -
L-isoleucine transport via ABC system | ATP [cytosol] + H2O [cytosol] + L-Isoleucine [extracellular space] => ADP [cytosol] + H+ [cytosol] + L-Isoleucine [cytosol] + Phosphate [cytosol] | several | - | WP_021247663.1 and WP_021247708.1 and WP_021247710.1 and WP_021248190.1 and WP_031346078.1 | -
Inositol transport in via proton symport | H+ [extracellular space] + Myo-Inositol [extracellular space] <=> H+ [cytosol] + Myo-Inositol [cytosol] | several | - | - | -
L-leucine transport via ABC system | ATP [cytosol] + H2O [cytosol] + L-Leucine [extracellular space] => ADP [cytosol] + H+ [cytosol] + L-Leucine [cytosol] + Phosphate [cytosol] | several | - | WP_021247663.1 and WP_021247708.1 and WP_021247710.1 and WP_021248190.1 and WP_031346078.1 | -
Malate HNa lactate antiporter | L-Lactate [cytosol] + Sodium [cytosol] + 2 H+ [extracellular space] + L-Malate [extracellular space] => 2 H+ [cytosol] + L-Malate [cytosol] + L-Lactate [extracellular space] + Sodium [extracellular space] | several | - | WP_021247684.1 | -
Magnesium transport in/out via permease (no H+) | Magnesium [extracellular space] => Magnesium [cytosol] | several | - | WP_021247838.1 or WP_021248224.1 | -
NADH: quinone oxidoreductas, NQR-type | 4 H+ [cytosol] + Sodium [cytosol] + Nicotinamide adenine dinucleotide - reduced [cytosol] + Ubiquinone-8 [cytosol] => Nicotinamide adenine dinucleotide [cytosol] + Ubiquinol-8 [cytosol] + 3 H+ [periplasm] + Sodium [periplasm] | several | - | WP_021247493.1 and WP_021247494.1 and WP_021247495.1 and WP_021247496.1 and WP_021247497.1 and WP_021247498.1 | -
O-antigen unit (O5) translocase | H+ [periplasm] + Undecaprenyl diphosphate galactose-rhamnose-mannose-abequose-acetyl [cytosol] => H+ [cytosol] + Undecaprenyl diphosphate galactose-rhamnose-mannose-abequose-acetyl [periplasm] | several | - | - | -
O-antigen unit (O5) translocase | Undecaprenyl diphosphate galactose-rhamnose-mannose-abequose-acetyl [periplasm] => Undecaprenyl diphosphate galactose-rhamnose-mannose-abequose-acetyl [extracellular space] | several | - | - | -
Octadecanoate transport via proton symport | H+ [extracellular space] + Octadecanoate (n-C18:0) [extracellular space] => H+ [cytosol] + Octadecanoate (n-C18:0) [cytosol] | several | - | WP_021247501.1 | -
Octadecanoate transport via proton symport | H+ [periplasm] + Octadecanoate (n-C18:0) [periplasm] => H+ [cytosol] + Octadecanoate (n-C18:0) [cytosol] | several | - | WP_021249743.1 | -
Octadecenoate transport via proton symport | H+ [periplasm] + Octadecenoate (n-C18:1) [periplasm] => H+ [cytosol] + Octadecenoate (n-C18:1) [cytosol] | several | - | WP_021249743.1 | -
Pdima translocase | Phthiocerol dimycocerosate A (Mtb) [cytosol] => Phthiocerol dimycocerosate A (Mtb) [extracellular space] | several | - | - | -
Phosphate transport via ABC system | ATP [cytosol] + H2O [cytosol] + Phosphate [extracellular space] => ADP [cytosol] + H+ [cytosol] + 2 Phosphate [cytosol] | several | 3.6.3.27 | WP_021250251.1 | -
Phosphate transport in/out via three Na+ symporter | 3 Sodium [extracellular space] + Phosphate [extracellular space] => 3 Sodium [cytosol] + Phosphate [cytosol] | several | - | WP_021249691.1 | -
L-proline transport via ABC system | ATP [cytosol] + H2O [cytosol] + L-Proline [extracellular space] => ADP [cytosol] + H+ [cytosol] + Phosphate [cytosol] + L-Proline [cytosol] | several | - | WP_021247635.1 and WP_021247636.1 and WP_031346048.1 | -
Ferredoxin:NAD oxidoreductase ( 2 protons traslocation) | 3 H+ [cytosol] + Nicotinamide adenine dinucleotide [cytosol] + Ferredoxin (reduced form 4:2) [cytosol] => Nicotinamide adenine dinucleotide - reduced [cytosol] + 2 H+ [extracellular space] + Ferredoxin (oxidized form 4:2) [cytosol] | several | - | WP_021249263.1 and WP_021249264.1 and WP_021249265.1 and WP_021249266.1 and WP_021249267.1 and WP_021249268.1 | -
Sulfate transport in via proton symport | H+ [extracellular space] + Sulfate [extracellular space] => H+ [cytosol] + Sulfate [cytosol] | several | - | WP_021249383.1 or WP_021249473.1 or WP_021250992.1 | -
Sulfur diffusion | Sulfur [extracellular space] <=> Sulfur [cytosol] | several | - | none (spontaneous) | -
Sulfate transport via ABC system | ATP [cytosol] + H2O [cytosol] + Sulfate [extracellular space] => ADP [cytosol] + H+ [cytosol] + Phosphate [cytosol] + Sulfate [cytosol] | several | 3.6.3.25 | WP_021249473.1 | -
Thymine transport inout via proton symport | H+ [extracellular space] + Thymine [extracellular space] <=> H+ [cytosol] + Thymine [cytosol] | several | - | - | -
Trehalose transport via PEP:Pyr PTS | Phosphoenolpyruvate [cytosol] + Trehalose [extracellular space] => Pyruvate [cytosol] + Alpha,alpha'-Trehalose 6-phosphate [cytosol] | several | 2.7.1.69 | - | -
Thiosulfate transport via ABC system | ATP [cytosol] + H2O [cytosol] + Thiosulfate [extracellular space] => ADP [cytosol] + H+ [cytosol] + Phosphate [cytosol] + Thiosulfate [cytosol] | several | 3.6.3.25 | WP_021249473.1 | -
Tetradecanoate transport via proton symport | H+ [extracellular space] + Tetradecanoate (n-C14:0) [extracellular space] => H+ [cytosol] + Tetradecanoate (n-C14:0) [cytosol] | several | - | WP_021247501.1 | -
Uracil transport in via proton symport | H+ [extracellular space] + Uracil [extracellular space] => H+ [cytosol] + Uracil [cytosol] | several | - | WP_021247614.1 or WP_040831103.1 | -
L-valine transport via ABC system | ATP [cytosol] + H2O [cytosol] + L-Valine [extracellular space] => ADP [cytosol] + H+ [cytosol] + Phosphate [cytosol] + L-Valine [cytosol] | several | - | WP_021247663.1 and WP_021247708.1 and WP_021247710.1 and WP_021248190.1 and WP_031346078.1 | -
Zinc transport out via antiport | Zinc [cytosol] + H+ [extracellular space] + Potassium [extracellular space] => H+ [cytosol] + Potassium [cytosol] + Zinc [extracellular space] | several | - | WP_002937760.1 | -
Nitrite transport in via proton symport, reversible | H+ [extracellular space] + Nitrite [extracellular space] <=> H+ [cytosol] + Nitrite [cytosol] | several | - | WP_021249157.1 | -
Nitrate transport in via nitrite antiport | Nitrite [cytosol] + Nitrate [extracellular space] => Nitrate [cytosol] + Nitrite [extracellular space] | several | - | WP_021249157.1 | -

Genes: WP_021247663.1, WP_021247708.1, WP_021247710.1, WP_021248190.1, WP_031346078.1, WP_021248001.1, WP_012584330.1, WP_052028729.1, WP_002937760.1, WP_021247838.1, WP_031347568.1, WP_052028684.1, WP_031346005.1, WP_021248865.1, WP_021250787.1, WP_021250808.1, WP_021251067.1, WP_031346019.1, WP_021247772.1, WP_021247773.1, WP_040830629.1, WP_021248181.1, WP_031346308.1, WP_031346089.1, WP_021247501.1, WP_031347558.1, WP_021250195.1, WP_021247684.1, WP_021248224.1, WP_021247493.1, WP_021247494.1, WP_021247495.1, WP_021247496.1, WP_021247497.1, WP_021247498.1, WP_021249157.1, WP_021249743.1, WP_021250251.1, WP_021249691.1, WP_021247635.1, WP_021247636.1, WP_031346048.1, WP_021249263.1, WP_021249264.1, WP_021249265.1, WP_021249266.1, WP_021249267.1, WP_021249268.1, WP_021249383.1, WP_021249473.1, WP_021250992.1, WP_021247614.1, WP_040831103.1

Subsystem: Transport